5-phospho-alpha-D-ribose 1-diphosphate biosynthesis in Candidatus Accumulibacter aalborgensis

Class: Metabolic intermediate biosynthesis. Proteins placed by automatic annotation (unreviewed entries).

Sub-pathway: 5-phospho-alpha-D-ribose 1-diphosphate from D-ribose 5-phosphate (route I)
Step 1 of 1: ribose-phosphate diphosphokinase (EC 2.7.6.1). Genes: prs (ACCAA_50066, A0A1A8XRS8)
  D-ribose 5-phosphate + ATP = 5-phospho-alpha-D-ribose 1-diphosphate + AMP + H(+) [RHEA:15609]
